A KEGG organism pathway
Organism: Clostridium baratii (Prokaryotes > Bacteria > Clostridia > Clostridium)
Genes are placed on KEGG's reference pathway by orthology. The organism may not use every step.

Reaction sequence 1 (genes listed for only part of it)
Step 1: D-Fructose 6-phosphate <=> D-Mannose 6-phosphate. D-Mannose 6-phosphate <=> D-Fructose 6-phosphate (R00772, EC 5.3.1.8). Catalysed by mannose-6-phosphate isomerase: manA (U729_2020).
Step 2: D-Mannose 6-phosphate <=> D-Mannose 1-phosphate. Reaction R01818. No gene is listed for this step.
Step 3: D-Mannose 1-phosphate => GDP-mannose. GTP + D-Mannose 1-phosphate <=> Diphosphate + GDP-mannose (R00885, EC 2.7.7.13). Catalysed by mannose-1-phosphate guanylyltransferase: U729_1457.

Further reactions
  D-Fructose => D-Fructose 6-phosphate. ATP + D-Fructose <=> ADP + D-Fructose 6-phosphate (R00760, EC 2.7.1.4). Catalysed by fructokinase: U729_2058, U729_2344.
  D-Fructose 6-phosphate => D-Fructose 1,6-bisphosphate. ATP + D-Fructose 6-phosphate <=> ADP + D-Fructose 1,6-bisphosphate (R00756, EC 2.7.1.11). Catalysed by 6-phosphofructokinase 1: pfkA (U729_762); ATP-dependent phosphofructokinase / diphosphate-dependent phosphofructokinase: U729_118, pfkA1 (U729_2022).
  D-Fructose 6-phosphate <=> D-Fructose 1,6-bisphosphate. Diphosphate + D-Fructose 6-phosphate <=> Orthophosphate + D-Fructose 1,6-bisphosphate (R00764, EC 2.7.1.90). Catalysed by ATP-dependent phosphofructokinase / diphosphate-dependent phosphofructokinase: U729_118, pfkA1.
  D-Fructose 1,6-bisphosphate <=> D-Glyceraldehyde 3-phosphate. D-Fructose 1,6-bisphosphate <=> Glycerone phosphate + D-Glyceraldehyde 3-phosphate (R01068, EC 4.1.2.13). Catalysed by fructose-bisphosphate aldolase, class II: fba (U729_206).
  D-Glyceraldehyde 3-phosphate <=> Glycerone phosphate (R01015, EC 5.3.1.1). Catalysed by triosephosphate isomerase (TIM): tpiA (U729_338).
  D-Fructose 1-phosphate <=> Glycerone phosphate + D-Glyceraldehyde (R02568, EC 4.1.2.13). Catalysed by fructose-bisphosphate aldolase, class II: fba.
  D-Fructose 1-phosphate => D-Fructose 1,6-bisphosphate. ATP + D-Fructose 1-phosphate <=> ADP + D-Fructose 1,6-bisphosphate (R13203, EC 2.7.1.56). Catalysed by 1-phosphofructokinase: pfkB (U729_1650).
  D-Fructose => D-Fructose 1-phosphate. Protein N(pi)-phospho-L-histidine + D-Fructose <=> Protein histidine + D-Fructose 1-phosphate (R03232, EC 2.7.1.202). Catalysed by fructose PTS system EIIBC or EIIC component: fruA (U729_1651), fruA (U729_336).
  D-Mannose => D-Mannose 6-phosphate. Protein N(pi)-phospho-L-histidine + D-Mannose <=> Protein histidine + D-Mannose 6-phosphate (R02630, EC 2.7.1.191). Catalysed by mannose PTS system EIIA component: U729_1429, U729_2503, U729_972; mannose PTS system EIIAB component: U729_1024, U729_2506; mannose PTS system EIIC component: U729_1023, U729_1427, U729_2504; mannose PTS system EIID component: U729_1022, U729_1428, U729_2505.
  L-Rhamnulose => L-Rhamnulose 1-phosphate. ATP + L-Rhamnulose <=> ADP + L-Rhamnulose 1-phosphate (R03014, EC 2.7.1.5). Catalysed by rhamnulokinase: U729_290.
  L-Fucose <=> L-Fuculose (R03163, EC 5.3.1.25, 5.3.1.3). Catalysed by L-fucose/D-arabinose isomerase: fucI (U729_291).
  L-Fuculose 1-phosphate => (S)-Lactaldehyde + Glycerone phosphate. L-Fuculose 1-phosphate <=> Glycerone phosphate + (S)-Lactaldehyde (R02262, EC 4.1.2.17). Catalysed by L-fuculose-phosphate aldolase: U729_288.
  D-Allose 6-phosphate <=> D-Allulose 6-phosphate (R09030, EC 5.3.1.6). Catalysed by ribose 5-phosphate isomerase B: rpiB (U729_1618).

Compounds on the reference map, across all species
D-Fructose 6-phosphate; D-Fructose; GDP-mannose; Glycerone phosphate; D-Glyceraldehyde 3-phosphate; D-Mannose; (S)-Lactate; L-Sorbose; alpha-D-Glucose; D-Mannose 6-phosphate; GDP-L-fucose; D-Fructose 1,6-bisphosphate; Mannitol; (S)-Lactaldehyde; Mannan; L-Rhamnose; D-Glyceraldehyde; D-Mannose 1-phosphate; D-Mannitol 1-phosphate; beta-D-Fructose 2,6-bisphosphate; D-Sorbitol; L-Rhamnulose; GDP-D-mannuronate; L-Fucose; D-Fructose 1-phosphate; Sorbitol 6-phosphate; L-Fuculose 1-phosphate; L-Rhamnulose 1-phosphate; GDP-4-dehydro-6-deoxy-D-mannose; Fructan; D-Allose; L-Fuconate; L-Fuculose; (Alginate)n; L-Rhamnonate; L-Rhamnofuranose; 1,4-beta-D-Mannan; Sorbose 1-phosphate; D-Allose 6-phosphate; GDP-6-deoxy-D-talose; L-Fucose 1-phosphate; L-Rhamnono-1,4-lactone; GDP-6-deoxy-D-mannose; beta-D-Fructose 2-phosphate; 2-Dehydro-3-deoxy-L-fuconate; 2-Dehydro-3-deoxy-L-rhamnonate; (beta-D-Mannuronate)n; Oligouronide with 4-deoxy-alpha-L-erythro-hex-4-enopyranuronosyl group; ADP-mannose; 2-(alpha-D-Mannosyl)-3-phosphoglycerate; 2-O-(alpha-D-Mannosyl)-D-glycerate; L-Fucono-1,5-lactone; D-Allulose 6-phosphate; 2,4-Diketo-3-deoxy-L-fuconate; beta-L-Fucopyranose

Name of this pathway: Fructose and mannose metabolism - Clostridium baratii
KEGG pathway cbv00051
Class: Metabolism > Carbohydrate metabolism

Related pathways
  Glycolysis / Gluconeogenesis; Galactose metabolism; Ascorbate and aldarate metabolism; Amino sugar and nucleotide sugar metabolism; Pyruvate metabolism
